# Dorso-ventral axis formation - Eleginops maclovinus (Patagonian blennie)
KEGG pathway emac04320
Organism: Eleginops maclovinus (Patagonian blennie) (Eukaryotes > Animals > Fishes > other Teleostei)
Derived from the reference map by orthology, which does not show that the pathway is active here.
Class: Organismal Systems > Development and regeneration

[Interactions and regulation (reference wiring, genes placed by orthology)]
* egfra/134884092 [EGFR] activates grb2b.
* sos2/134862968 [SOS] binds grb2b.
* kras/zgc:55558 binds grb2b.
* kras/zgc:55558 activates braf.
* braf phosphorylates map2k1.
* map2k1 phosphorylates mapk1/mapk3.
* mapk1/mapk3 phosphorylates ets1.
* mapk1/mapk3 inhibits etv7/etv6.

[Genes]
* spire1b (134861694): spire [K02098]
* spire2 (134874224): spire [K02098]
* spire1a (134875032): spire [K02098]
* piwil2 (134873064): piwi-like protein 2 [K02156]
* piwil1 (134873311): piwi-like protein 1 [K02156]
* fmn2a (134858808): formin-2 [K02184]
* fmn2b (134871292): formin-2 [K02184]
* notch1a (134868675): Notch 1 [K02599]
* 134873638: Notch 1 [K02599]
* cpeb3 (134858674): cytoplasmic polyadenylation element-binding protein [K02602]
* 134859709: cytoplasmic polyadenylation element-binding protein [K02602]
* cpeb1b (134863846): cytoplasmic polyadenylation element-binding protein [K02602]
* cpeb2 (134869116): cytoplasmic polyadenylation element-binding protein [K02602]
* cpeb4b (134871946): cytoplasmic polyadenylation element-binding protein [K02602]
* ets1 (134880709): protein C-ets-1 isoform X1 [K02678]
* 134862968: LOW QUALITY PROTEIN: son of sevenless homolog 1-like [K03099]
* sos2 (134881897): son of sevenless homolog 2 isoform X1 [K03099]
* etv7 (134864330): transcription factor ETV7 [K03211]
* etv6 (134879211): LOW QUALITY PROTEIN: transcription factor ETV6 [K03211]
* egfra (134865705): epidermal growth factor receptor [K04361; EC 2.7.10.1]
* 134884092: melanoma receptor tyrosine-protein kinase-like isoform X1 [K04361; EC 2.7.10.1]
* grb2b (134878303): growth factor receptor-bound protein 2b [K04364]
* braf (134879164): serine/threonine-protein kinase B-raf isoform X1 [K04365; EC 2.7.11.1]
* map2k1 (134879440): dual specificity mitogen-activated protein kinase kinase 1 [K04368; EC 2.7.12.2]
* mapk1 (134873272): mitogen-activated protein kinase 1 [K04371; EC 2.7.11.24]
* mapk3 (134877926): mitogen-activated protein kinase 3 [K04371; EC 2.7.11.24]
* kras (134859177): GTPase KRas isoform X1 [K07827]
* zgc:55558 (134877937): GTPase KRas [K07827]
* notch2 (134869036): Notch 2 [K20994]
* notch3 (134877522): Notch 3 [K20995]
